One subsystem of Gut microbiome atlas model msp_0987, a genome-scale metabolic model of unclassified Bacteroidales (metagenomic species pangenome msp_0987): 4 reactions.
The model file names no subsystems; reactions are grouped by the subsystem or pathway that their identifiers have in BiGG, VMH, KEGG or MetaCyc, so a group may be only a fragment of its pathway.

1. Isocitrate:NADP+ oxidoreductase (decarboxylating), EC 1.1.1.42
   NADP + Isocitrate → NADPH + CO2 + 2-Oxoglutarate  (cytosol)

2. glutathione hydralase (periplasmic), EC 2.3.2.2, 3.4.11.4
   H2O + GSH ⇌ L-Glutamate + Cys-Gly  (cytosol)

3. membrane alanyl aminopeptidase, EC 3.4.11.2, 3.4.11.1, 3.4.11.23, 3.4.13.3
   H2O + Cys-Gly ⇌ Glycine + L-Cysteine  (cytosol)

4. (5-Glutamyl)-peptide:amino-acid 5-glutamyltransferase, EC 2.3.2.2
   GSH + L-Amino acid ⇌ Cys-Gly + (5-L-Glutamyl)-L-amino acid  (cytosol)

Subsystem: Glutathione metabolism